Organism: Mycolicibacterium poriferae. Proteins placed by automatic annotation (unreviewed entries).

Sub-pathway: AMP from IMP
Step 1 of 2: adenylosuccinate synthase (EC 6.3.4.4). Genes: purA (MPOR_10140, A0A6N4V7K3)
  IMP + L-aspartate + GTP = N(6)-(1,2-dicarboxyethyl)-AMP + GDP + phosphate + 2 H(+) [RHEA:15753]
Step 2 of 2: adenylosuccinate lyase (EC 4.3.2.2). Genes: purB (MPOR_52460, A0A6N4VJL6)
  N(6)-(1,2-dicarboxyethyl)-AMP = fumarate + AMP [RHEA:16853]
  (2S)-2-[5-amino-1-(5-phospho-beta-D-ribosyl)imidazole-4-carboxamido]succinate = 5-amino-1-(5-phospho-beta-D-ribosyl)imidazole-4-carboxamide + fumarate [RHEA:23920]

Pathway: AMP biosynthesis via de novo pathway (purine metabolism) in Mycolicibacterium poriferae.
